# One carbon pool by folate - Planococcus sp. Y42
KEGG pathway pmar00670
Organism: Planococcus sp. Y42 (Prokaryotes > Bacteria > Bacilli > Planococcus)
The steps and any description are KEGG's general ones. This genome's genes are matched to them by orthology.
Class: Metabolism > Metabolism of cofactors and vitamins

C1-unit interconversion, prokaryotes (module M00140, complete in this genome)
1) Tetrahydrofolate <=> 5,10-Methylenetetrahydrofolate. 5,10-Methylenetetrahydrofolate + Glycine + H2O <=> Tetrahydrofolate + L-Serine (R00945, EC 2.1.2.1). Catalysed by glycine hydroxymethyltransferase: B0X71_15035.
2) 5,10-Methylenetetrahydrofolate <=> 5,10-Methenyltetrahydrofolate. 5,10-Methylenetetrahydrofolate + NADP+ <=> 5,10-Methenyltetrahydrofolate + NADPH (R01220, EC 1.5.1.5). Catalysed by methylenetetrahydrofolate dehydrogenase (NADP+) / methenyltetrahydrofolate cyclohydrolase: B0X71_07905.
3) 5,10-Methenyltetrahydrofolate <=> 10-Formyltetrahydrofolate. 5,10-Methenyltetrahydrofolate + H2O <=> 10-Formyltetrahydrofolate + H+ (R01655, EC 3.5.4.9). Catalysed by methylenetetrahydrofolate dehydrogenase (NADP+) / methenyltetrahydrofolate cyclohydrolase: B0X71_07905.
4) 10-Formyltetrahydrofolate <=> Tetrahydrofolate. Tetrahydrofolate + Formate + ATP <=> ADP + Orthophosphate + 10-Formyltetrahydrofolate (R00943, EC 6.3.4.3). Catalysed by formate--tetrahydrofolate ligase: B0X71_01350.

Further reactions
* 5-Methyltetrahydrofolate <=> Tetrahydrofolate. 5-Methyltetrahydrofolate + L-Homocysteine <=> Tetrahydrofolate + L-Methionine (R00946, EC 2.1.1.13). Catalysed by 5-methyltetrahydrofolate--homocysteine methyltransferase: B0X71_20010; methionine synthase / methylenetetrahydrofolate reductase (NADH): B0X71_20015.
* Tetrahydrofolate <=> 5,10-Methylenetetrahydrofolate. [Protein]-S8-aminomethyldihydrolipoyllysine + Tetrahydrofolate <=> Dihydrolipoylprotein + 5,10-Methylenetetrahydrofolate + Ammonia (R04125, EC 2.1.2.10). Catalysed by glycine cleavage system T protein (aminomethyltransferase): B0X71_07845.
* 5,10-Methylenetetrahydrofolate <=> Dihydrofolate. dUMP + 5,10-Methylenetetrahydrofolate <=> Dihydrofolate + dTMP (R02101, EC 2.1.1.45). Catalysed by thymidylate synthase: B0X71_10860.
* Dihydrofolate <=> Tetrahydrofolate. Tetrahydrofolate + NAD+ <=> Dihydrofolate + NADH + H+ (R00936, EC 1.5.1.3). Catalysed by dihydrofolate reductase: B0X71_10850.
* Dihydrofolate <=> Tetrahydrofolate. Tetrahydrofolate + NADP+ <=> Dihydrofolate + NADPH + H+ (R00939, EC 1.5.1.3). Catalysed by dihydrofolate reductase: B0X71_10850.
* 5,10-Methylenetetrahydrofolate => 5-Methyltetrahydrofolate. 5-Methyltetrahydrofolate + NAD+ <=> 5,10-Methylenetetrahydrofolate + NADH + H+ (R07168, EC 1.5.1.54). Catalysed by methionine synthase / methylenetetrahydrofolate reductase (NADH): B0X71_20015.
* 5,10-Methenyltetrahydrofolate => Folinic acid. Folinic acid <=> 5,10-Methenyltetrahydrofolate + H2O (R02300, EC 2.1.2.10). Catalysed by glycine cleavage system T protein (aminomethyltransferase): B0X71_07845.
* Folinic acid => 5,10-Methenyltetrahydrofolate. ATP + Folinic acid + H+ <=> ADP + Orthophosphate + 5,10-Methenyltetrahydrofolate (R02301, EC 6.3.3.2). Catalysed by 5-formyltetrahydrofolate cyclo-ligase: B0X71_07775.
* 5,10-Methenyltetrahydrofolate => Tetrahydrofolate. 5'-Phosphoribosylglycinamide + 5,10-Methenyltetrahydrofolate + H2O <=> 5'-Phosphoribosyl-N-formylglycinamide + Tetrahydrofolate (R04326, EC 2.1.2.2). Catalysed by phosphoribosylglycinamide formyltransferase 1: B0X71_04485.
* 10-Formyltetrahydrofolate => Tetrahydrofolate. L-Methionyl-tRNA + 10-Formyltetrahydrofolate <=> Tetrahydrofolate + N-Formylmethionyl-tRNA (R03940, EC 2.1.2.9). Catalysed by methionyl-tRNA formyltransferase: B0X71_14630, B0X71_12185.
* 10-Formyltetrahydrofolate <=> Tetrahydrofolate. 10-Formyltetrahydrofolate + 5'-Phosphoribosylglycinamide <=> Tetrahydrofolate + 5'-Phosphoribosyl-N-formylglycinamide (R04325, EC 2.1.2.2). Catalysed by phosphoribosylglycinamide formyltransferase 1: B0X71_04485.
* 10-Formyltetrahydrofolate <=> Tetrahydrofolate. 10-Formyltetrahydrofolate + 1-(5'-Phosphoribosyl)-5-amino-4-imidazolecarboxamide <=> Tetrahydrofolate + 1-(5'-Phosphoribosyl)-5-formamido-4-imidazolecarboxamide (R04560, EC 2.1.2.3). Catalysed by phosphoribosylaminoimidazolecarboxamide formyltransferase / IMP cyclohydrolase: B0X71_04490.
* Folate => Tetrahydrofolate. Tetrahydrofolate + 2 NAD+ <=> Folate + 2 NADH + 2 H+ (R00937, EC 1.5.1.3). Catalysed by dihydrofolate reductase: B0X71_10850.
* Folate => Tetrahydrofolate. Tetrahydrofolate + 2 NADP+ <=> Folate + 2 NADPH + 2 H+ (R00940, EC 1.5.1.3). Catalysed by dihydrofolate reductase: B0X71_10850.
* Folate <=> Dihydrofolate. Dihydrofolate + NAD+ <=> Folate + NADH + H+ (R02235, EC 1.5.1.3). Catalysed by dihydrofolate reductase: B0X71_10850.
* Folate <=> Dihydrofolate. Dihydrofolate + NADP+ <=> Folate + NADPH + H+ (R02236, EC 1.5.1.3). Catalysed by dihydrofolate reductase: B0X71_10850.

Compounds on the reference map, across all species
Tetrahydrofolate; 5,10-Methylenetetrahydrofolate; 10-Formyltetrahydrofolate; Dihydrofolate; 5-Methyltetrahydrofolate; 5,10-Methenyltetrahydrofolate; Folate; 5-Formiminotetrahydrofolate; Folinic acid

Modules complete in this genome
* Tetrahydrofolate biosynthesis, GTP => THF (M00126)
* C1-unit interconversion, prokaryotes (M00140)
* Glycine cleavage system (M00621)

Related pathways
* Folate biosynthesis
